Fructose and mannose metabolism in Nesterenkonia massiliensis NP1
Subsystem of AGORA2 Nesterenkonia massiliensis NP1, a genome-scale metabolic model of Nesterenkonia massiliensis NP1, version 2.01. It holds 11 reactions and 13 genes.
Reactions are grouped by the subsystem they have in other AGORA2 strains.

1. D-Fructose 1-Phosphate D-Glyceraldehyde-3-Phosphate-Lyase (FBA2), EC 4.1.2.13
   D-Fructose 1-phosphate <-> Dihydroxyacetone phosphate + D-Glyceraldehyde  (cytoplasm)
   Genes: TX78_RS10505

2. Rhamnulose-1-phosphate aldolase (RMPA), EC 4.1.2.19
   L-Rhamnulose 1-phosphate <-> Dihydroxyacetone phosphate + (S)-lactaldehyde  (cytoplasm)
   Genes: TX78_RS09400 and TX78_RS09400

3. mannitol-1-phosphate 5-dehydrogenase (M1PD), EC 1.1.1.17
   D-Mannitol 1-phosphate + NAD+ <-> D-Fructose 6-phosphate + H+ + NADH  (cytoplasm)
   Genes: TX78_RS04050

4. Mannose-6-Phosphate Isomerase (MAN6PI), EC 5.3.1.8
   D-Mannose 6-phosphate <-> D-Fructose 6-phosphate  (cytoplasm)
   Genes: TX78_RS00175 or TX78_RS10120

5. Mannose-1-Phosphate Guanylyltransferase (GDP) (MAN1PT2), EC 2.7.7.22
   GDP + H+ + D-Mannose 1-phosphate -> GDP-alpha-D-mannose(2-) + phosphate  (cytoplasm)
   Genes: TX78_RS09885

6. Phosphomannomutase (PMANM), EC 5.4.2.8
   D-Mannose 1-phosphate <-> D-Mannose 6-phosphate  (cytoplasm)
   Genes: TX78_RS10950 or TX78_RS02110

7. L-rhamnose isomerase (RMI), EC 5.3.1.14
   L-Rhamnose <-> L-Rhamnulose  (cytoplasm)
   Genes: TX78_RS09355

8. rhamnulokinase (RMK), EC 2.7.1.5
   ATP + L-Rhamnulose -> ADP + H+ + L-Rhamnulose 1-phosphate  (cytoplasm)
   Genes: TX78_RS09405

9. D-Sorbitol Dehydrogenase (D-Fructose Producing) (SBTD_D2), EC 1.1.1.14, 1.1.1.15
   NAD+ + D-glucitol -> D-Fructose + H+ + NADH  (cytoplasm)
   Genes: TX78_RS09480

10. Hexokinase (D-Fructose:ATP) (HEX7), EC 2.7.1.1, 2.7.1.4
   ATP + D-Fructose -> ADP + D-Fructose 6-phosphate + H+  (cytoplasm)
   Genes: TX78_RS08625

11. xylose isomerase (XYLI2), EC 5.3.1.5
   D-glucose <-> D-Fructose  (cytoplasm)
   Genes: TX78_RS08305